Pentose and glucuronate interconversion in Sphingobium terrigena

Class: Carbohydrate metabolism. Proteins placed by automatic annotation (unreviewed entries).

Member: mannonate dehydratase (EC 4.2.1.8). Genes: D0Z70_06610 (A0A418YVU2)
  D-mannonate = 2-dehydro-3-deoxy-D-gluconate + H2O [RHEA:20097]
Member: glucuronate isomerase (EC 5.3.1.12). Genes: uxaC (D0Z70_04840, A0A418YW61)
  aldehydo-D-galacturonate = keto-D-tagaturonate [RHEA:27702]
  D-glucuronate = D-fructuronate [RHEA:13049]
